Organism: Pisum sativum
Source: MapMan bin assignment (PLAZA 5.0)

Genes assigned to this bin (3):
- Psat4g143000
- Psat6g006560
- Psat7g015440

MapMan bin: Vesicle trafficking > post-Golgi trafficking > vacuolar protein sorting > regulatory factor (COV1)
Identifier: 22.3.3.3
Parent bin: Vesicle trafficking > post-Golgi trafficking > vacuolar protein sorting
